Pathway: Bacterial secretion system - Erysipelotrichaceae bacterium I46
KEGG pathway erb03070
Organism: Erysipelotrichaceae bacterium I46 (Prokaryotes > Bacteria > other Bacillota > unclassified Erysipelotrichaceae)
The steps and any description are KEGG's general ones. This genome's genes are matched to them by orthology.
Class: Environmental Information Processing > Membrane transport

Genes:
* A4V01_14260: protein translocase subunit SecDF [K12257]
* A4V01_20635: preprotein translocase subunit SecE [K03073]
* A4V01_20605: preprotein translocase subunit SecG [K03075]
* A4V01_05485: preprotein translocase subunit SecY [K03076]
* A4V01_20735: preprotein translocase subunit YajC [K03210]
* A4V01_01900: preprotein translocase YidC [K03217]
* A4V01_21125: preprotein translocase subunit SecA [K03070; EC 7.4.2.8]
* A4V01_14390: signal recognition particle-docking protein FtsY [K03110]
* A4V01_11680: signal recognition particle protein [K03106; EC 3.6.5.4]
* A4V01_10295: hypothetical protein [K03205; EC 7.4.2.8]
* A4V01_16815: conjugal transfer protein TraG [K03205; EC 7.4.2.8]
